Organism: Anaerosporobacter mobilis DSM 15930. Proteins placed by automatic annotation (unreviewed entries).

Sub-pathway: isocitrate from oxaloacetate
Step 1 of 2: citrate synthase (unknown stereospecificity) (EC 2.3.3.16); citrate (Si)-synthase (EC 2.3.3.1). Genes: SAMN02746066_01366 (A0A1M7HH05)
  oxaloacetate + acetyl-CoA + H2O = citrate + CoA + H(+) [RHEA:16845]
Step 2 of 2: aconitate hydratase (EC 4.2.1.3). Genes: SAMN02746066_00369 (A0A1M7F3P8)
  citrate = D-threo-isocitrate [RHEA:10336]

Not placed at a step:
Other members. Genes: SAMN02746066_00139 (A0A1M7ER93)

Pathway: tricarboxylic acid cycle (carbohydrate metabolism) in Anaerosporobacter mobilis DSM 15930.
